RNA polymerase - Buttiauxella sp. 3AFRM03
KEGG pathway buf03020
Organism: Buttiauxella sp. 3AFRM03 (Prokaryotes > Bacteria > Enterobacteria > Buttiauxella)
The steps and any description are KEGG's general ones. This genome's genes are matched to them by orthology.
Class: Genetic Information Processing > Transcription

Genes:
* rpoB (D8682_14310): DNA-directed RNA polymerase subunit beta [K03043; EC 2.7.7.6]
* rpoC (D8682_14305): DNA-directed RNA polymerase subunit beta' [K03046; EC 2.7.7.6]
* D8682_17495: DNA-directed RNA polymerase subunit alpha [K03040; EC 2.7.7.6]
* D8682_15280: DNA-directed RNA polymerase subunit omega [K03060; EC 2.7.7.6]
